Organism: Litorilituus sediminis. Proteins placed by automatic annotation (unreviewed entries).

Member: cysteine desulfurase (EC 2.8.1.7). Genes: iscS (EMK97_06690, A0A4P6P3N2)
  (sulfur carrier)-H + L-cysteine = (sulfur carrier)-SH + L-alanine [RHEA:43892]

Pathway: iron-sulfur cluster biosynthesis (cofactor biosynthesis) in Litorilituus sediminis.
